A KEGG organism pathway
Organism: Pseudomonas palleroniana (Prokaryotes > Bacteria > other Gammaproteobacteria > Pseudomonas)
The steps and any description are KEGG's general ones. This genome's genes are matched to them by orthology.

Reaction sequence 1
1. Acetyl-[acyl-carrier protein] + Malonyl-[acyl-carrier protein] => Acetoacetyl-[acp]. Acetyl-[acyl-carrier protein] + Malonyl-[acyl-carrier protein] <=> Acetoacetyl-[acp] + CO2 + Acyl-carrier protein (R04355, EC 2.3.1.179, 2.3.1.41). Catalysed by 3-oxoacyl-[acyl-carrier-protein] synthase I: LDL65_13390, fabB (LDL65_20230); 3-oxoacyl-[acyl-carrier-protein] synthase II: fabF (LDL65_03785), LDL65_13375, fabF (LDL65_24425).
2. Acetoacetyl-[acp] <=> (3R)-3-Hydroxybutanoyl-[acyl-carrier protein]. (3R)-3-Hydroxybutanoyl-[acyl-carrier protein] + NADP+ <=> Acetoacetyl-[acp] + NADPH + H+ (R04533, EC 1.1.1.100). Catalysed by 3-oxoacyl-[acyl-carrier protein] reductase: LDL65_00780, LDL65_03480, fabG (LDL65_03795), fabG (LDL65_13380), LDL65_14490, LDL65_16670, LDL65_16675, LDL65_26895.
3. (3R)-3-Hydroxybutanoyl-[acyl-carrier protein] <=> But-2-enoyl-[acyl-carrier protein]. (3R)-3-Hydroxybutanoyl-[acyl-carrier protein] <=> But-2-enoyl-[acyl-carrier protein] + H2O (R04428, EC 4.2.1.59). Catalysed by 3-hydroxyacyl-[acyl-carrier protein] dehydratase / trans-2-decenoyl-[acyl-carrier protein] isomerase: fabA (LDL65_20235); 3-hydroxyacyl-[acyl-carrier-protein] dehydratase: fabZ (LDL65_17525).
4. But-2-enoyl-[acyl-carrier protein] <=> Butyryl-[acp]. Butyryl-[acp] + NAD+ <=> But-2-enoyl-[acyl-carrier protein] + NADH + H+ (R04429, EC 1.3.1.9). Catalysed by enoyl-[acyl-carrier protein] reductase / trans-2-enoyl-CoA reductase (NAD+): LDL65_19335.
5. Butyryl-[acp] + Malonyl-[acyl-carrier protein] => 3-Oxohexanoyl-[acp]. Butyryl-[acp] + Malonyl-[acyl-carrier protein] <=> 3-Oxohexanoyl-[acp] + CO2 + Acyl-carrier protein (R04952, EC 2.3.1.179, 2.3.1.41). Catalysed by 3-oxoacyl-[acyl-carrier-protein] synthase I: LDL65_13390, fabB; 3-oxoacyl-[acyl-carrier-protein] synthase II: fabF, LDL65_13375.
6. 3-Oxohexanoyl-[acp] <=> (3R)-3-Hydroxyhexanoyl-[acyl-carrier protein]. (3R)-3-Hydroxyhexanoyl-[acyl-carrier protein] + NADP+ <=> 3-Oxohexanoyl-[acp] + NADPH + H+ (R04953, EC 1.1.1.100). Catalysed by 3-oxoacyl-[acyl-carrier protein] reductase: LDL65_00780, LDL65_03480, fabG, LDL65_14490, LDL65_16670, LDL65_16675, LDL65_26895.
7. (3R)-3-Hydroxyhexanoyl-[acyl-carrier protein] <=> trans-Hex-2-enoyl-[acp]. (3R)-3-Hydroxyhexanoyl-[acyl-carrier protein] <=> trans-Hex-2-enoyl-[acp] + H2O (R04954, EC 4.2.1.59). Catalysed by 3-hydroxyacyl-[acyl-carrier protein] dehydratase / trans-2-decenoyl-[acyl-carrier protein] isomerase: fabA; 3-hydroxyacyl-[acyl-carrier-protein] dehydratase: fabZ.
8. trans-Hex-2-enoyl-[acp] <=> Hexanoyl-[acp]. Hexanoyl-[acp] + NAD+ <=> trans-Hex-2-enoyl-[acp] + NADH + H+ (R04955, EC 1.3.1.9). Catalysed by enoyl-[acyl-carrier protein] reductase / trans-2-enoyl-CoA reductase (NAD+): LDL65_19335.
9. Hexanoyl-[acp] + Malonyl-[acyl-carrier protein] => 3-Oxooctanoyl-[acp]. Hexanoyl-[acp] + Malonyl-[acyl-carrier protein] <=> 3-Oxooctanoyl-[acp] + CO2 + Acyl-carrier protein (R04957, EC 2.3.1.179, 2.3.1.41). Catalysed by 3-oxoacyl-[acyl-carrier-protein] synthase I: LDL65_13390, fabB; 3-oxoacyl-[acyl-carrier-protein] synthase II: fabF, LDL65_13375.
10. 3-Oxooctanoyl-[acp] <=> (3R)-3-Hydroxyoctanoyl-[acyl-carrier protein]. (3R)-3-Hydroxyoctanoyl-[acyl-carrier protein] + NADP+ <=> 3-Oxooctanoyl-[acp] + NADPH + H+ (R04536, EC 1.1.1.100). Catalysed by 3-oxoacyl-[acyl-carrier protein] reductase: LDL65_00780, LDL65_03480, fabG, LDL65_14490, LDL65_16670, LDL65_16675, LDL65_26895.
11. (3R)-3-Hydroxyoctanoyl-[acyl-carrier protein] <=> trans-Oct-2-enoyl-[acp]. (3R)-3-Hydroxyoctanoyl-[acyl-carrier protein] <=> trans-Oct-2-enoyl-[acp] + H2O (R04537, EC 4.2.1.59). Catalysed by 3-hydroxyacyl-[acyl-carrier protein] dehydratase / trans-2-decenoyl-[acyl-carrier protein] isomerase: fabA; 3-hydroxyacyl-[acyl-carrier-protein] dehydratase: fabZ.
12. trans-Oct-2-enoyl-[acp] <=> Octanoyl-[acp]. Octanoyl-[acp] + NAD+ <=> trans-Oct-2-enoyl-[acp] + NADH + H+ (R04958, EC 1.3.1.9). Catalysed by enoyl-[acyl-carrier protein] reductase / trans-2-enoyl-CoA reductase (NAD+): LDL65_19335.
13. Octanoyl-[acp] + Malonyl-[acyl-carrier protein] => 3-Oxodecanoyl-[acp]. Octanoyl-[acp] + Malonyl-[acyl-carrier protein] <=> 3-Oxodecanoyl-[acp] + CO2 + Acyl-carrier protein (R04960, EC 2.3.1.179, 2.3.1.41). Catalysed by 3-oxoacyl-[acyl-carrier-protein] synthase I: LDL65_13390, fabB; 3-oxoacyl-[acyl-carrier-protein] synthase II: fabF, LDL65_13375.
14. 3-Oxodecanoyl-[acp] <=> (3R)-3-Hydroxydecanoyl-[acyl-carrier protein]. (3R)-3-Hydroxydecanoyl-[acyl-carrier protein] + NADP+ <=> 3-Oxodecanoyl-[acp] + NADPH (R04534, EC 1.1.1.100). Catalysed by 3-oxoacyl-[acyl-carrier protein] reductase: LDL65_00780, LDL65_03480, fabG, LDL65_14490, LDL65_16670, LDL65_16675, LDL65_26895.
15. (3R)-3-Hydroxydecanoyl-[acyl-carrier protein] <=> trans-Dec-2-enoyl-[acp]. (3R)-3-Hydroxydecanoyl-[acyl-carrier protein] <=> trans-Dec-2-enoyl-[acp] + H2O (R04535, EC 4.2.1.59). Catalysed by 3-hydroxyacyl-[acyl-carrier protein] dehydratase / trans-2-decenoyl-[acyl-carrier protein] isomerase: fabA; 3-hydroxyacyl-[acyl-carrier-protein] dehydratase: fabZ.
16. trans-Dec-2-enoyl-[acp] <=> Decanoyl-[acp]. Decanoyl-[acp] + NAD+ <=> trans-Dec-2-enoyl-[acp] + NADH + H+ (R04961, EC 1.3.1.9). Catalysed by enoyl-[acyl-carrier protein] reductase / trans-2-enoyl-CoA reductase (NAD+): LDL65_19335.
17. Decanoyl-[acp] + Malonyl-[acyl-carrier protein] => 3-Oxododecanoyl-[acp]. Decanoyl-[acp] + Malonyl-[acyl-carrier protein] <=> 3-Oxododecanoyl-[acp] + CO2 + Acyl-carrier protein (R04963, EC 2.3.1.179, 2.3.1.41). Catalysed by 3-oxoacyl-[acyl-carrier-protein] synthase I: LDL65_13390, fabB; 3-oxoacyl-[acyl-carrier-protein] synthase II: fabF, LDL65_13375.
18. 3-Oxododecanoyl-[acp] <=> (3R)-3-Hydroxydodecanoyl-[acyl-carrier protein]. (3R)-3-Hydroxydodecanoyl-[acyl-carrier protein] + NADP+ <=> 3-Oxododecanoyl-[acp] + NADPH + H+ (R04964, EC 1.1.1.100). Catalysed by 3-oxoacyl-[acyl-carrier protein] reductase: LDL65_00780, LDL65_03480, fabG, LDL65_14490, LDL65_16670, LDL65_16675, LDL65_26895.
19. (3R)-3-Hydroxydodecanoyl-[acyl-carrier protein] <=> trans-Dodec-2-enoyl-[acp]. (3R)-3-Hydroxydodecanoyl-[acyl-carrier protein] <=> trans-Dodec-2-enoyl-[acp] + H2O (R04965, EC 4.2.1.59). Catalysed by 3-hydroxyacyl-[acyl-carrier protein] dehydratase / trans-2-decenoyl-[acyl-carrier protein] isomerase: fabA; 3-hydroxyacyl-[acyl-carrier-protein] dehydratase: fabZ.
20. trans-Dodec-2-enoyl-[acp] <=> Dodecanoyl-[acyl-carrier protein]. Dodecanoyl-[acyl-carrier protein] + NAD+ <=> trans-Dodec-2-enoyl-[acp] + NADH + H+ (R04724, EC 1.3.1.9). Catalysed by enoyl-[acyl-carrier protein] reductase / trans-2-enoyl-CoA reductase (NAD+): LDL65_19335.
21. Dodecanoyl-[acyl-carrier protein] + Malonyl-[acyl-carrier protein] => 3-Oxotetradecanoyl-[acp]. Dodecanoyl-[acyl-carrier protein] + Malonyl-[acyl-carrier protein] <=> 3-Oxotetradecanoyl-[acp] + CO2 + Acyl-carrier protein (R04726, EC 2.3.1.179, 2.3.1.41). Catalysed by 3-oxoacyl-[acyl-carrier-protein] synthase I: LDL65_13390, fabB; 3-oxoacyl-[acyl-carrier-protein] synthase II: fabF, LDL65_13375.
22. 3-Oxotetradecanoyl-[acp] <=> (3R)-3-Hydroxytetradecanoyl-[acyl-carrier protein]. (3R)-3-Hydroxytetradecanoyl-[acyl-carrier protein] + NADP+ <=> 3-Oxotetradecanoyl-[acp] + NADPH + H+ (R04566, EC 1.1.1.100). Catalysed by 3-oxoacyl-[acyl-carrier protein] reductase: LDL65_00780, LDL65_03480, fabG, LDL65_14490, LDL65_16670, LDL65_16675, LDL65_26895.
23. (3R)-3-Hydroxytetradecanoyl-[acyl-carrier protein] <=> trans-Tetradec-2-enoyl-[acp]. (3R)-3-Hydroxytetradecanoyl-[acyl-carrier protein] <=> trans-Tetradec-2-enoyl-[acp] + H2O (R04568, EC 4.2.1.59). Catalysed by 3-hydroxyacyl-[acyl-carrier protein] dehydratase / trans-2-decenoyl-[acyl-carrier protein] isomerase: fabA; 3-hydroxyacyl-[acyl-carrier-protein] dehydratase: fabZ.
24. trans-Tetradec-2-enoyl-[acp] <=> Tetradecanoyl-[acp]. Tetradecanoyl-[acp] + NAD+ <=> trans-Tetradec-2-enoyl-[acp] + NADH + H+ (R04966, EC 1.3.1.9). Catalysed by enoyl-[acyl-carrier protein] reductase / trans-2-enoyl-CoA reductase (NAD+): LDL65_19335.
25. Tetradecanoyl-[acp] + Malonyl-[acyl-carrier protein] => 3-Oxohexadecanoyl-[acp]. Tetradecanoyl-[acp] + Malonyl-[acyl-carrier protein] <=> 3-Oxohexadecanoyl-[acp] + CO2 + Acyl-carrier protein (R04968, EC 2.3.1.179, 2.3.1.41). Catalysed by 3-oxoacyl-[acyl-carrier-protein] synthase I: LDL65_13390, fabB; 3-oxoacyl-[acyl-carrier-protein] synthase II: fabF, LDL65_13375.
26. 3-Oxohexadecanoyl-[acp] <=> (3R)-3-Hydroxypalmitoyl-[acyl-carrier protein]. (3R)-3-Hydroxypalmitoyl-[acyl-carrier protein] + NADP+ <=> 3-Oxohexadecanoyl-[acp] + NADPH + H+ (R04543, EC 1.1.1.100). Catalysed by 3-oxoacyl-[acyl-carrier protein] reductase: LDL65_00780, LDL65_03480, fabG, LDL65_14490, LDL65_16670, LDL65_16675, LDL65_26895.
27. (3R)-3-Hydroxypalmitoyl-[acyl-carrier protein] <=> trans-Hexadec-2-enoyl-[acp]. (3R)-3-Hydroxypalmitoyl-[acyl-carrier protein] <=> trans-Hexadec-2-enoyl-[acp] + H2O (R04544, EC 4.2.1.59). Catalysed by 3-hydroxyacyl-[acyl-carrier protein] dehydratase / trans-2-decenoyl-[acyl-carrier protein] isomerase: fabA; 3-hydroxyacyl-[acyl-carrier-protein] dehydratase: fabZ.
28. trans-Hexadec-2-enoyl-[acp] <=> Hexadecanoyl-[acp]. Hexadecanoyl-[acp] + NAD+ <=> trans-Hexadec-2-enoyl-[acp] + NADH + H+ (R04969, EC 1.3.1.9). Catalysed by enoyl-[acyl-carrier protein] reductase / trans-2-enoyl-CoA reductase (NAD+): LDL65_19335.

Reaction sequence 2 (genes listed for only part of it)
1. Acetyl-CoA <=> Malonyl-CoA. ATP + Acetyl-CoA + HCO3- <=> ADP + Orthophosphate + Malonyl-CoA (R00742, EC 6.4.1.2). Catalysed by acetyl-CoA carboxylase, biotin carboxylase subunit: accC (LDL65_14320); acetyl-CoA carboxylase carboxyl transferase subunit alpha: LDL65_17550; acetyl-CoA carboxylase carboxyl transferase subunit beta: accD (LDL65_01270); acetyl-CoA carboxylase biotin carboxyl carrier protein: accB (LDL65_14325).
2. Malonyl-CoA => Malonyl-[acyl-carrier protein]. Malonyl-CoA + Acyl-carrier protein <=> CoA + Malonyl-[acyl-carrier protein] (R01626, EC 2.3.1.39). Catalysed by [acyl-carrier-protein] S-malonyltransferase: fabD (LDL65_03800).
3. From the substrate of step 1: Acetyl-CoA => Acetyl-[acyl-carrier protein]. Reaction R01624. No gene is listed for this step.
4. Acetyl-[acyl-carrier protein] + Malonyl-[acyl-carrier protein] => Acetoacetyl-[acp]. Reaction R04355 (LDL65_13390, fabB, fabF, LDL65_13375), as in step 1 of reaction sequence 1.
  Alternative to steps 3-4: Acetyl-CoA + Malonyl-[acyl-carrier protein] => Acetoacetyl-[acp]. Acetyl-CoA + Malonyl-[acyl-carrier protein] <=> Acetoacetyl-[acp] + CoA + CO2 (R10707, EC 2.3.1.180). Catalysed by 3-oxoacyl-[acyl-carrier-protein] synthase III: LDL65_02415.

Further reactions
  Hexadecanoic acid => Palmitoyl-CoA. ATP + Hexadecanoic acid + CoA <=> AMP + Palmitoyl-CoA + Diphosphate (R01280, EC 6.2.1.3). Catalysed by long-chain-fatty-acid---CoA ligase: fadD1 (LDL65_04720), fadD2 (LDL65_04725), LDL65_20270, LDL65_26880.
  Acyl-[acyl-carrier protein] + Malonyl-[acyl-carrier protein] => 3-Oxoacyl-[acyl-carrier protein]. Acyl-[acyl-carrier protein] + Malonyl-[acyl-carrier protein] <=> 3-Oxoacyl-[acyl-carrier protein] + CO2 + Acyl-carrier protein (R02768, EC 2.3.1.179, 2.3.1.41). Catalysed by 3-oxoacyl-[acyl-carrier-protein] synthase I: LDL65_13390, fabB; 3-oxoacyl-[acyl-carrier-protein] synthase II: fabF, LDL65_13375.
  3-Oxoacyl-[acyl-carrier protein] <=> (3R)-3-Hydroxyacyl-[acyl-carrier protein]. (3R)-3-Hydroxyacyl-[acyl-carrier protein] + NADP+ <=> 3-Oxoacyl-[acyl-carrier protein] + NADPH + H+ (R02767, EC 1.1.1.100). Catalysed by 3-oxoacyl-[acyl-carrier protein] reductase: LDL65_00780, LDL65_03480, fabG, LDL65_14490, LDL65_16670, LDL65_16675, LDL65_26895.
  (3R)-3-Hydroxyacyl-[acyl-carrier protein] <=> trans-2,3-Dehydroacyl-[acyl-carrier protein]. (3R)-3-Hydroxyacyl-[acyl-carrier protein] <=> trans-2,3-Dehydroacyl-[acyl-carrier protein] + H2O (R10208, EC 4.2.1.59). Catalysed by 3-hydroxyacyl-[acyl-carrier protein] dehydratase / trans-2-decenoyl-[acyl-carrier protein] isomerase: fabA; 3-hydroxyacyl-[acyl-carrier-protein] dehydratase: fabZ.
  trans-2,3-Dehydroacyl-[acyl-carrier protein] <=> Acyl-[acyl-carrier protein]. Acyl-[acyl-carrier protein] + NAD+ <=> trans-2,3-Dehydroacyl-[acyl-carrier protein] + NADH + H+ (R01403, EC 1.3.1.9). Catalysed by enoyl-[acyl-carrier protein] reductase / trans-2-enoyl-CoA reductase (NAD+): LDL65_19335.
  Hexadecanoyl-[acp] + Malonyl-[acyl-carrier protein] => 3-Oxostearoyl-[acp]. Hexadecanoyl-[acp] + Malonyl-[acyl-carrier protein] <=> 3-Oxostearoyl-[acp] + Acyl-carrier protein + CO2 (R07762, EC 2.3.1.179, 2.3.1.41). Catalysed by 3-oxoacyl-[acyl-carrier-protein] synthase I: LDL65_13390, fabB; 3-oxoacyl-[acyl-carrier-protein] synthase II: fabF, LDL65_13375.
  3-Oxostearoyl-[acp] <=> (3R)-3-Hydroxyoctadecanoyl-[acyl-carrier protein]. 3-Oxostearoyl-[acp] + NADPH + H+ <=> (3R)-3-Hydroxyoctadecanoyl-[acyl-carrier protein] + NADP+ (R07763, EC 1.1.1.100). Catalysed by 3-oxoacyl-[acyl-carrier protein] reductase: LDL65_00780, LDL65_03480, fabG, LDL65_14490, LDL65_16670, LDL65_16675, LDL65_26895.
  (3R)-3-Hydroxyoctadecanoyl-[acyl-carrier protein] <=> (2E)-Octadecenoyl-[acp]. (3R)-3-Hydroxyoctadecanoyl-[acyl-carrier protein] <=> (2E)-Octadecenoyl-[acp] + H2O (R07764, EC 2.3.1.-, 4.2.1.-). Catalysed by 3-hydroxyacyl-[acyl-carrier-protein] dehydratase: fabZ.
  trans-Dec-2-enoyl-[acp] <=> cis-Dec-3-enoyl-[acp] (R07639, EC 5.3.3.14). Catalysed by 3-hydroxyacyl-[acyl-carrier protein] dehydratase / trans-2-decenoyl-[acyl-carrier protein] isomerase: fabA.
  Long-chain fatty acid => Long-chain acyl-CoA. ATP + Long-chain fatty acid + CoA <=> AMP + Diphosphate + Long-chain acyl-CoA (R00390, EC 6.2.1.3). Catalysed by long-chain-fatty-acid---CoA ligase: fadD1, fadD2, LDL65_20270, LDL65_26880.

Other genes on the map
  acpP (LDL65_03790): acyl carrier protein [K02078]
  LDL65_13450: acyl carrier protein [K02078]
  LDL65_13455: phosphopantetheine-binding protein [K02078]

The pathway described above: Fatty acid biosynthesis - Pseudomonas palleroniana
KEGG pathway ppae00061
Class: Metabolism > Lipid metabolism

Modules complete in this genome
  beta-Oxidation, acyl-CoA synthesis (M00086)
  Fatty acid biosynthesis, initiation (M00082)
  Fatty acid biosynthesis, elongation (M00083)
